4-aminobutanoate degradation I

Organism: Cannabis sativa Purple Kush
Source: Csativa_pkCyc enzyme list, placed on PMN pathways by enzyme name (computationally predicted pathway/genome database)

Steps:
1. 4-aminobutanoate + 2-oxoglutarate => succinate semialdehyde + L-glutamate (EC 2.6.1.19; GABATRANSAM-RXN)
   enzyme: 4-aminobutyrate aminotransferase, encoded by PK16781.1, PK19929.1, PK29609.1
2. succinate semialdehyde + H2O + NAD+ => succinate + NADH + 2 H+ (EC 1.2.1.24; SUCCINATE-SEMIALDEHYDE-DEHYDROGENASE-RXN)
   enzyme: succinate semialdehyde dehydrogenase (NAD+), encoded by PK15385.1, PK24591.1

Genes (5): PK16781.1, PK19929.1, PK29609.1, PK15385.1, PK24591.1

Identifier: PWY-6535
Synonyms: γ-amino-butyrate shunt; GABA degradation; 4-aminobutyrate degradation I; 4-aminobutanoic acid degradation I
Pathway class: 4-Aminobutanoate Degradation
Part of: GABA shunt II
Linked pathways: 4-aminobutanoate -> putrescine degradation I -> putrescine degradation II; succinate -> TCA cycle I (prokaryotic)
Evidence in the reference record: experimental

Summary (from the reference record of this pathway):
General Background 4-aminobutanoate (GABA) is the major inhibitory neurotransmitter in the mammalian brain. Recent findings suggest that GABA has a role as a signal molecule in plants as well [PMID 15003233]. In animals and plants GABA is produced by the cytosolic enzyme glutamate decarboxylase. The most common path for GABA degradation involves transamination to succinate semialdehyde, followed by oxidation to succinate. Diiferent variants of both enzymes are known. The amino-group acceptor for the transamination can be either 2-oxoglutarate (e.g. in mammalian brain [PMID 13044808]) or pyruvate (e.g. in the plant Arabidopsis thaliana ler ). Different variants of the second enzyme, succinate semialdehyde dehydrogenase, were shown to possess different cofactor requirement, for either NAD+, NADP+, or NAD(P)+. The action of glutamate decarboxylase, γ-aminobutyrate aminotransferase and succinate semialdehyde dehydrogenase, combined, defines a short pathway known as the "GABA shunt", since it can channel glutamate into the TCA cycle I (prokaryotic), bypassing two steps of that cycle. While there is no evidence for a special role for GABA in bacteria, the capabillity to degrade it exists in many strains. GABA is present in the environment as a product of plant and animal tissue decay, and many bacteria can synthesize GABA as an intermediate in the degradation of putrescine (see putrescine degradation). The first indication for a bacterial pathway for GABA degradation was found in Pseudomonas fluorescens [PMID 13654294, 13654295]. While some organisms, like Pseudomonas fluorescens, can grow on GABA as the sole carbon and nitrogen source, others, such as Bacillus subtilis, can grow on it only as a nitrogen source [PMID 8951816, 12123465]. About This Pathway This variant of the pathway includes a 2-oxoglutarate-dependent 4-aminobutyrate transaminase and an NAD+-dependent dehydrogenase. This combination of enzymes has been documented in bacteria and animals and in some plants. The transaminase found in animals and bacteria utilizes 2-oxoglutarate (e.g. in mammalian brain [PMID 13044808]). While this form of enzyme appears to be a minor form in plants, studies of ripening tomatoes have shown that in this plant 2-oxoglutarate-dependent activity is significantly higher (4200 times) than pyruvate-dependent activity [PMID 18713763]. Regarding the hydrogenase, NAD-specific variant have been studied from many bacteria, fungi, plants and animals [PMID 6995433, 18713763, 3190233].
